Organism: Bucorvus abyssinicus. Proteins placed by automatic annotation (unreviewed entries).

Sub-pathway: lanosterol from farnesyl diphosphate
Step 1 of 3: squalene synthase (EC 2.5.1.21). Genes: Fdft1 (BUCABY_R12904, A0A7K4YWH4)
  2 (2E,6E)-farnesyl diphosphate + NADPH + H(+) = squalene + 2 diphosphate + NADP(+) [RHEA:32295]
  2 (2E,6E)-farnesyl diphosphate + NADH + H(+) = squalene + 2 diphosphate + NAD(+) [RHEA:32299]
  2 (2E,6E)-farnesyl diphosphate = presqualene diphosphate + diphosphate [RHEA:22672]
  presqualene diphosphate + NADH + H(+) = squalene + diphosphate + NAD(+) [RHEA:22228]
  presqualene diphosphate + NADPH + H(+) = squalene + diphosphate + NADP(+) [RHEA:22232]
Step 2 of 3: squalene monooxygenase (EC 1.14.14.17). Genes: Sqle (BUCABY_R02438, A0A7K4YSR0)
  squalene + reduced [NADPH--hemoprotein reductase] + O2 = (S)-2,3-epoxysqualene + oxidized [NADPH--hemoprotein reductase] + H2O + H(+) [RHEA:25282]

Pathway: lanosterol biosynthesis (terpene metabolism) in Bucorvus abyssinicus.
